Pathway: RNA degradation - Vibrio spartinae
KEGG pathway vsr03018
Organism: Vibrio spartinae (Prokaryotes > Bacteria > other Gammaproteobacteria > Vibrio)
Projected from a reference pathway through KEGG orthologs, so not all of it need apply to this organism.
Class: Genetic Information Processing > Folding, sorting and degradation

[Genes]
  rppH (Vspart_00667): RNA pyrophosphohydrolase [K08311; EC 3.6.1.-]
  rne (Vspart_02234): Ribonuclease E [K08300; EC 3.1.26.12]
  rhlB (Vspart_03123): ATP-dependent RNA helicase RhlB [K03732; EC 5.6.2.7]
  eno (Vspart_00523): Enolase [K01689; EC 4.2.1.11]
  pnp (Vspart_00622): Polyribonucleotide nucleotidyltransferase [K00962; EC 2.7.7.8]
  rhlE (Vspart_03921): ATP-dependent RNA helicase RhlE [K11927; EC 5.6.2.7]
  rnr (Vspart_00345): Ribonuclease R [K12573; EC 3.1.13.1]
  deaD (Vspart_03895): Cold-shock DEAD box protein [K05592; EC 5.6.2.7]
  recQ (Vspart_00104): ATP-dependent DNA helicase RecQ [K03654; EC 5.6.2.4]
  rho (Vspart_03121): Transcription termination factor Rho [K03628]
  pfkA_1 (Vspart_00251): 6-phosphofructokinase isozyme 1 [K00850; EC 2.7.1.11]
  pfkA_2 (Vspart_00866): 6-phosphofructokinase isozyme 1 [K00850; EC 2.7.1.11]
  dnaK_1 (Vspart_00894): Heat shock protein 70 [K04043]
  groL (Vspart_00274): Stress protein H5 [K04077; EC 5.6.1.7]
  hfq (Vspart_03074): Host factor-I protein [K03666]
  ppk (Vspart_00727): Polyphosphate kinase [K00937; EC 2.7.4.1]
  pcnB (Vspart_00585): Poly(A) polymerase I precursor [K00970; EC 2.7.7.19]
